Peptidoglycan biosynthesis in Candidatus Pseudoramibacter fermentans

Class: Cell wall biogenesis. Proteins placed by automatic annotation (unreviewed entries).

Member: D-alanine--D-alanine ligase (EC 6.3.2.4). Genes: ddl (FRC53_08850, A0A6L5GTJ4)
  2 D-alanine + ATP = D-alanyl-D-alanine + ADP + phosphate + H(+) [RHEA:11224]
Member: UDP-N-acetylmuramate dehydrogenase (EC 1.3.1.98). Genes: murB (FRC53_07055, A0A6L5GSA3)
  UDP-N-acetyl-alpha-D-muramate + NADP(+) = UDP-N-acetyl-3-O-(1-carboxyvinyl)-alpha-D-glucosamine + NADPH + H(+) [RHEA:12248]
Member: glutamate racemase (EC 5.1.1.3). Genes: murI (FRC53_09585, A0A6L5GTS0)
  L-glutamate = D-glutamate [RHEA:12813]
Member: UDP-N-acetylmuramoyl-L-alanine--D-glutamate ligase (EC 6.3.2.9). Genes: murD (FRC53_04195, A0A6L5GS05)
  UDP-N-acetyl-alpha-D-muramoyl-L-alanine + D-glutamate + ATP = UDP-N-acetyl-alpha-D-muramoyl-L-alanyl-D-glutamate + ADP + phosphate + H(+) [RHEA:16429]
Member: UDP-N-acetylglucosamine 1-carboxyvinyltransferase (EC 2.5.1.7). Genes: murA (FRC53_00500, A0A6L5GPB4)
  phosphoenolpyruvate + UDP-N-acetyl-alpha-D-glucosamine = UDP-N-acetyl-3-O-(1-carboxyvinyl)-alpha-D-glucosamine + phosphate [RHEA:18681]
Member: UDP-N-acetylmuramate--L-alanine ligase (EC 6.3.2.8). Genes: murC (FRC53_02730, A0A6L5GQC4)
  UDP-N-acetyl-alpha-D-muramate + L-alanine + ATP = UDP-N-acetyl-alpha-D-muramoyl-L-alanine + ADP + phosphate + H(+) [RHEA:23372]
Member: peptidoglycan glycosyltransferase (EC 2.4.99.28). Genes: FRC53_06060 (A0A6L5GSZ5)
  [GlcNAc-(1->4)-Mur2Ac(oyl-L-Ala-gamma-D-Glu-L-Lys-D-Ala-D-Ala)](n)-di-trans,octa-cis-undecaprenyl diphosphate + beta-D-GlcNAc-(1->4)-Mur2Ac(oyl-L-Ala-gamma-D-Glu-L-Lys-D-Ala-D-Ala)-di-trans,octa-cis-undecaprenyl diphosphate = [GlcNAc-(1->4)-Mur2Ac(oyl-L-Ala-gamma-D-Glu-L-Lys-D-Ala-D-Ala)](n+1)-di-trans,octa-cis-undecaprenyl diphosphate + di-trans,octa-cis-undecaprenyl diphosphate + H(+) [RHEA:23708]
Member: UDP-N-acetylmuramoyl-tripeptide--D-alanyl-D-alanine ligase (EC 6.3.2.10). Genes: murF (FRC53_04185, A0A6L5GR67)
  D-alanyl-D-alanine + UDP-N-acetyl-alpha-D-muramoyl-L-alanyl-gamma-D-glutamyl-meso-2,6-diaminopimelate + ATP = UDP-N-acetyl-alpha-D-muramoyl-L-alanyl-gamma-D-glutamyl-meso-2,6-diaminopimeloyl-D-alanyl-D-alanine + ADP + phosphate + H(+) [RHEA:28374]
Member: phospho-N-acetylmuramoyl-pentapeptide-transferase (EC 2.7.8.13). Genes: mraY (FRC53_04190, A0A6L5GQT9)
  UDP-N-acetyl-alpha-D-muramoyl-L-alanyl-gamma-D-glutamyl-meso-2,6-diaminopimeloyl-D-alanyl-D-alanine + di-trans,octa-cis-undecaprenyl phosphate = di-trans,octa-cis-undecaprenyl diphospho-N-acetyl-alpha-D-muramoyl-L-alanyl-D-glutamyl-meso-2,6-diaminopimeloyl-D-alanyl-D-alanine + UMP [RHEA:28386]
Member: undecaprenyldiphospho-muramoylpentapeptide beta-N-acetylglucosaminyltransferase (EC 2.4.1.227). Genes: murG (FRC53_04205, A0A6L5GRC4)
  di-trans,octa-cis-undecaprenyl diphospho-N-acetyl-alpha-D-muramoyl-L-alanyl-D-glutamyl-meso-2,6-diaminopimeloyl-D-alanyl-D-alanine + UDP-N-acetyl-alpha-D-glucosamine = di-trans,octa-cis-undecaprenyl diphospho-[N-acetyl-alpha-D-glucosaminyl-(1->4)]-N-acetyl-alpha-D-muramoyl-L-alanyl-D-glutamyl-meso-2,6-diaminopimeloyl-D-alanyl-D-alanine + UDP + H(+) [RHEA:31227]
Member: lipid II isoglutaminyl synthase (glutamine-hydrolyzing) (EC 6.3.5.13); glutaminase (EC 3.5.1.2). Genes: gatD (FRC53_04020, A0A6L5GRX4)
  beta-D-GlcNAc-(1->4)-Mur2Ac(oyl-L-Ala-gamma-D-Glu-L-Lys-D-Ala-D-Ala)-di-trans,octa-cis-undecaprenyl diphosphate + L-glutamine + ATP + H2O = beta-D-GlcNAc-(1->4)-Mur2Ac(oyl-L-Ala-D-isoglutaminyl-L-Lys-D-Ala-D-Ala)-di-trans,octa-cis-undecaprenyl diphosphate + L-glutamate + ADP + phosphate + H(+) [RHEA:57928]
  L-glutamine + H2O = L-glutamate + NH4(+) [RHEA:15889]
Member: lipid II isoglutaminyl synthase (glutamine-hydrolyzing) (EC 6.3.5.13). Genes: murT (FRC53_04015, A0A6L5GQR6)
  beta-D-GlcNAc-(1->4)-Mur2Ac(oyl-L-Ala-gamma-D-Glu-L-Lys-D-Ala-D-Ala)-di-trans,octa-cis-undecaprenyl diphosphate + L-glutamine + ATP + H2O = beta-D-GlcNAc-(1->4)-Mur2Ac(oyl-L-Ala-D-isoglutaminyl-L-Lys-D-Ala-D-Ala)-di-trans,octa-cis-undecaprenyl diphosphate + L-glutamate + ADP + phosphate + H(+) [RHEA:57928]
  beta-D-GlcNAc-(1->4)-Mur2Ac(oyl-L-Ala-gamma-D-O-P-Glu-L-Lys-D-Ala-D-Ala)-di-trans,octa-cis-undecaprenyl diphosphate + NH4(+) = beta-D-GlcNAc-(1->4)-Mur2Ac(oyl-L-Ala-D-isoglutaminyl-L-Lys-D-Ala-D-Ala)-di-trans,octa-cis-undecaprenyl diphosphate + phosphate + H(+) [RHEA:57932]
  beta-D-GlcNAc-(1->4)-Mur2Ac(oyl-L-Ala-gamma-D-Glu-L-Lys-D-Ala-D-Ala)-di-trans,octa-cis-undecaprenyl diphosphate + ATP = beta-D-GlcNAc-(1->4)-Mur2Ac(oyl-L-Ala-gamma-D-O-P-Glu-L-Lys-D-Ala-D-Ala)-di-trans,octa-cis-undecaprenyl diphosphate + ADP [RHEA:59488]
Other members. Genes: FRC53_00520 (A0A6L5GP11), murE (FRC53_02850, A0A6L5GQ78), FRC53_05805 (A0A6L5GSV1), FRC53_07345 (A0A6L5GTN8)
